7-cyano-7-deazaguanine biosynthesis in Pseudonocardia petroleophila

Class: Purine metabolism. Proteins placed by automatic annotation (unreviewed entries).

Member: 6-carboxytetrahydropterin synthase (EC 4.1.2.50). Genes: H6H00_13780 (A0A7G7MPZ0)
  7,8-dihydroneopterin 3'-triphosphate + H2O = 6-carboxy-5,6,7,8-tetrahydropterin + triphosphate + acetaldehyde + 2 H(+) [RHEA:27966]
